5-aminoimidazole ribonucleotide biosynthesis II

Organism: Escherichia coli Nissle 1917
Source: ECOL316435-WGSCyc 22.0 (computationally predicted pathway/genome database)

Reaction steps:
1. 5-phospho-α-D-ribose 1-diphosphate + L-glutamine + H2O => 5-phospho-β-D-ribosyl-amine + diphosphate + L-glutamate (EC 2.4.2.14; PRPPAMIDOTRANS-RXN)
   enzyme: Amidophosphoribosyltransferase, encoded by GNBM-310
2. 5-phospho-β-D-ribosyl-amine + ATP + glycine => H+ + ADP + phosphate + 5-phospho-ribosyl-glycineamide (EC 6.3.4.13; GLYRIBONUCSYN-RXN)
   enzyme: Phosphoribosylamine--glycine ligase, encoded by GNBM-4530
3. 5-phospho-ribosyl-glycineamide + formate + ATP => H+ + 5'-phosphoribosyl-N-formylglycineamide + ADP + phosphate (EC 2.1.2; GARTRANSFORMYL2-RXN)
   enzyme: Phosphoribosylglycinamide formyltransferase 2, encoded by GNBM-888
4. ATP + 5'-phosphoribosyl-N-formylglycineamide + L-glutamine + H2O => H+ + L-glutamate + ADP + phosphate + 5-phosphoribosyl-N-formylglycineamidine (EC 6.3.5.3; FGAMSYN-RXN)
   enzyme: Phosphoribosylformylglycinamidine synthase,synthetase subunit, encoded by GNBM-528, GNBM-529
5. ATP + 5-phosphoribosyl-N-formylglycineamidine => H+ + ADP + phosphate + 5-amino-1-(5-phospho-D-ribosyl)imidazole (EC 6.3.3.1; AIRS-RXN)
   enzyme: Phosphoribosylformylglycinamidine cyclo-ligase, encoded by GNBM-469

Genes (6): GNBM-310, GNBM-4530, GNBM-888, GNBM-528, GNBM-529, GNBM-469

Identifier: PWY-6122
Pathway class: 5-Aminoimidazole Ribonucleotide Biosynthesis
Part of: superpathway of purine nucleotides de novo biosynthesis II; superpathway of 5-aminoimidazole ribonucleotide biosynthesis
Linked pathways: 5-amino-1-(5-phospho-D-ribosyl)imidazole -> superpathway of purine nucleotides de novo biosynthesis II -> superpathway of purine nucleotides de novo biosynthesis I -> superpathway of thiamin diphosphate biosynthesis I
Evidence: computational
